Pathway: Carbon fixation pathways in prokaryotes - Litorimonas sp. RW-G-Af-16
KEGG pathway lij00720
Organism: Litorimonas sp. RW-G-Af-16 (Prokaryotes > Bacteria > Alphaproteobacteria > Litorimonas)
The steps and any description are KEGG's general ones. This genome's genes are matched to them by orthology.
Only part of this genome's gene assignments is listed here.
Class: Metabolism > Energy metabolism

Carbon fixation is an important pathway for autotrophs living in various environments. Plants and cyanobacteria fix CO2 as organic compounds using solar energy mainly by the reductive pentose phosphate cycle (also called Calvin cycle, Calvin-Benson cycle, or Calvin-Benson-Bassham cycle). There are, at least, five additional carbon fixation pathways known to exist in autotrophic bacteria and archaea, which differ in reducing compounds, energy source, and oxygen sensitivity of enzymes. (i) The reductive citric acid cycle (Arnon-Buchanan cycle) is found in microaerophiles and anaerobes, such as green sulfur bacteria. In one complete turn of this cycle, four molecules of CO2 are fixed by the enzymes that are sensitive to oxygen, resulting in the production of one molecule of oxaloacetate, which is itself an intermediate of the cycle. (ii) The reductive acetyl-CoA pathway (Wood-Ljungdahl pathway) is found in strictly anaerobic bacteria and archaea (Proteobacteria, Planctomycetes, Spirochaetes, and Euryarchaeota), some of which are methane-forming. A bifunctional enzyme, carbon monoxide dehydrogenase/acetyl-CoA synthase, catalyzes the reactions from CO2 to CO and from CO2 to a methyl group, and then to generate acetyl-CoA. (iii) The 3-hydroxypropionate bicycle is found in some green non-sulphur bacteria of the family Chloroflexaceae. In one complete turn of this bicycle, three molecules of bicarbonate are converted into one molecule of pyruvate. In addition, this bicycle provides the secondary benefit of useful intermediates for biosynthesis: acetyl-CoA, glyoxylate, and succinyl-CoA. (iv) The hydroxypropionate-hydroxybutyrate cycle is found in aerobic Crenarchaeota, Acidianus, Metallosphaera, and Sulfolobales. Some of the intermediates and the carboxylation reactions are the same as in the 3-hydroxypropionate bicycle. One complete turn of this cycle generates two molecules of acetyl-CoA, one of which is reutilized in the the cycle and the other is removed for cell material biosynthesis. (v) The dicarboxylate-hydroxybutyrate cycle was named after its intermediates: succinate (a kind of dicarboxylate) and hydroxybutyrate. This cycle has been found only in Ignicoccus hospitals, a strictly anaerobic hyperthermophilic archaea. Recent genome study suggests that this cycle may exist in Desulfurococcales (to which Ignicoccus belongs) and Thermoproteales (a taxon close to the origin of archaea). The first half of the cycle, from acetyl-CoA to succinate-CoA, corresponds to the reductive citric acid cycle and the latter half of the cycle, from succinate-CoA to two molecules of acetyl-CoA, corresponds to the hydroxypropionate-hydroxybutyrate cycle.

## Reactions
Fumarate <=> (S)-Malate. (S)-Malate <=> Fumarate + H2O (R01082, EC 4.2.1.2). Catalysed by fumarate hydratase, class II: fumC (ACJ3XI_06495).
Succinate => Succinyl-CoA. ATP + Succinate + CoA <=> ADP + Orthophosphate + Succinyl-CoA (R00405, EC 6.2.1.5). Catalysed by succinyl-CoA synthetase alpha subunit: sucD (ACJ3XI_01300).
Acetate => Acetyl-CoA. ATP + Acetate + CoA <=> AMP + Diphosphate + Acetyl-CoA (R00235, EC 6.2.1.1). Catalysed by acetyl-CoA synthetase: acs (ACJ3XI_07250).
